Tetrahydrofolate interconversion in Labedella phragmitis

Class: One-carbon metabolism. Proteins placed by automatic annotation (unreviewed entries).

Member: glycine hydroxymethyltransferase (EC 2.1.2.1). Genes: glyA (ELQ90_11090, A0A3S3Z6N6)
  (6R)-5,10-methylene-5,6,7,8-tetrahydrofolate + glycine + H2O = (6S)-5,6,7,8-tetrahydrofolate + L-serine [RHEA:15481]
Member: methylenetetrahydrofolate dehydrogenase (NADP(+)) (EC 1.5.1.5); methenyltetrahydrofolate cyclohydrolase (EC 3.5.4.9). Genes: folD (ELQ90_11085, A0A444PRN1)
  (6R)-5,10-methylene-5,6,7,8-tetrahydrofolate + NADP(+) = (6R)-5,10-methenyltetrahydrofolate + NADPH [RHEA:22812]
  (6R)-5,10-methenyltetrahydrofolate + H2O = (6R)-10-formyltetrahydrofolate + H(+) [RHEA:23700]
